Target: TKT
Organism: Homo sapiens
Evidence: text mining, prediction, high-throughput screens or automatic expansion of pathway diagrams; not curated as such by hand
Identifier: P29401
Protein name: Transketolase

Text-mined or predicted regulation:
- FOSB+JUN complex induces transcription of TKT [ExTRI; PMID 2157183, 2176152, 8489245, 9778032, 9839804]
- FOSB+JUNB complex induces transcription of TKT [ExTRI; PMID 2157183, 2176152, 8489245, 9778032, 9839804]
- FOSB+JUND complex induces transcription of TKT [ExTRI; PMID 2157183, 2176152, 8489245, 9778032, 9839804]
- FOSL1+JUN complex induces transcription of TKT [ExTRI; PMID 2157183, 2176152, 8489245, 9778032, 9839804]
- FOSL1+JUNB complex induces transcription of TKT [ExTRI; PMID 2157183, 2176152, 8489245, 9778032, 9839804]
- FOSL1+JUND complex induces transcription of TKT [ExTRI; PMID 2157183, 2176152, 8489245, 9778032, 9839804]
- FOSL2+JUN complex induces transcription of TKT [ExTRI; PMID 2157183, 2176152, 8489245, 9778032, 9839804]
- FOSL2+JUNB complex induces transcription of TKT [ExTRI; PMID 2157183, 2176152, 8489245, 9778032, 9839804]
- FOSL2+JUND complex induces transcription of TKT [ExTRI; PMID 2157183, 2176152, 8489245, 9778032, 9839804]
- FOS+JUN complex induces transcription of TKT [ExTRI; PMID 2157183, 2176152, 8489245, 9778032, 9839804]
- FOS+JUNB complex induces transcription of TKT [ExTRI; PMID 2157183, 2176152, 8489245, 9778032, 9839804]
- FOS+JUND complex induces transcription of TKT [ExTRI; PMID 2157183, 2176152, 8489245, 9778032, 9839804]
- JUN complex induces transcription of TKT [ExTRI; PMID 2157183, 2176152, 8489245, 9778032, 9839804]
- JUNB complex induces transcription of TKT [ExTRI; PMID 2157183, 2176152, 8489245, 9778032, 9839804]
- JUNB+JUND complex induces transcription of TKT [ExTRI; PMID 2157183, 2176152, 8489245, 9778032, 9839804]
- JUND complex induces transcription of TKT [ExTRI; PMID 2157183, 2176152, 8489245, 9778032, 9839804]
- JUN+JUNB complex induces transcription of TKT [ExTRI; PMID 2157183, 2176152, 8489245, 9778032, 9839804]
- JUN+JUND complex induces transcription of TKT [ExTRI; PMID 2157183, 2176152, 8489245, 9778032, 9839804]
- SP1 (Transcription factor Sp1) induces transcription of TKT [ExTRI, ReMap, DoRothEA confidence D; PMID 11287748, 1846184, 8428965, 8845379, 9778032]
- EGR1 (Early growth response protein 1) induces transcription of TKT [ExTRI; PMID 10395376, 15788231, 8035803, 9143908]
- ESR1 (Estrogen receptor) induces transcription of TKT [ExTRI, PAZAR, DoRothEA confidence D; PMID 2119495, 9393952, 9731704]
- MYC (Myc proto-oncogene protein) induces transcription of TKT [ExTRI, HTRIdb, ReMap, DoRothEA confidence D; PMID 8788173, 9212167, 18414489]
- TBP (TATA-box-binding protein) induces transcription of TKT [ExTRI; PMID 1323706, 18094162, 1846184]
- NFKB1 complex induces transcription of TKT [ExTRI; PMID 10489221, 10628751]
- NFKB1+NFKB2 complex induces transcription of TKT [ExTRI; PMID 10489221, 10628751]
- NFKB1+REL complex induces transcription of TKT [ExTRI; PMID 10489221, 10628751]
- NFKB1+RELA complex induces transcription of TKT [ExTRI; PMID 10489221, 10628751]
- NFKB1+RELB complex induces transcription of TKT [ExTRI; PMID 10489221, 10628751]
- NFKB2 complex induces transcription of TKT [ExTRI; PMID 10489221, 10628751]
- NFKB2+REL complex induces transcription of TKT [ExTRI; PMID 10489221, 10628751]
- NFKB2+RELA complex induces transcription of TKT [ExTRI; PMID 10489221, 10628751]
- NFKB2+RELB complex induces transcription of TKT [ExTRI; PMID 10489221, 10628751]
- REL complex induces transcription of TKT [ExTRI; PMID 10489221, 10628751]
- RELA complex induces transcription of TKT [ExTRI; PMID 10489221, 10628751]
- RELA+RELB complex induces transcription of TKT [ExTRI; PMID 10489221, 10628751]
- RELB complex induces transcription of TKT [ExTRI; PMID 10489221, 10628751]
- REL+RELA complex induces transcription of TKT [ExTRI; PMID 10489221, 10628751]
- REL+RELB complex induces transcription of TKT [ExTRI; PMID 10489221, 10628751]
- CEBPB (CCAAT/enhancer-binding protein beta) induces transcription of TKT [ExTRI; PMID 8030221]
- FOXN1 (Forkhead box protein N1) induces transcription of TKT [ExTRI; PMID 19024294]
- JUN (Transcription factor Jun) induces transcription of TKT [ExTRI; PMID 8489245]
- KAT5 (Histone acetyltransferase KAT5) induces transcription of TKT [ExTRI; PMID 10684701]
- MAX (Protein max) induces transcription of TKT [ExTRI, ReMap, DoRothEA confidence D; PMID 8788173]
- MITF (Microphthalmia-associated transcription factor) induces transcription of TKT [ExTRI, PAZAR, DoRothEA confidence D; PMID 20058232]
- MYF6 (Myogenic factor 6) induces transcription of TKT [ExTRI; PMID 9266852]
- PDX1 (Pancreas/duodenum homeobox protein 1) induces transcription of TKT [ExTRI; PMID 15706433]
- PITX2 (Pituitary homeobox 2) induces transcription of TKT [ExTRI; PMID 11763998]
- PRDM2 (PR domain zinc finger protein 2) induces transcription of TKT [ExTRI; PMID 9334209]
- STAT5B (Signal transducer and activator of transcription 5B) induces transcription of TKT [ExTRI; PMID 10628751]
- TCF12 (Transcription factor 12) induces transcription of TKT [ExTRI, ReMap, DoRothEA confidence D; PMID 20113192]
- TCF15 (Transcription factor 15) induces transcription of TKT [ExTRI; PMID 6320166]
- THRA (Thyroid hormone receptor alpha) induces transcription of TKT [ExTRI; PMID 11314012]
- THRB (Thyroid hormone receptor beta) induces transcription of TKT [ExTRI; PMID 9230055]
- TP53 (Cellular tumor antigen p53) induces transcription of TKT [ARACNe-GTEx, ExTRI, ReMap, DoRothEA confidence C; PMID 8384849]
- Transcription factors without a cited paper, each regulates transcription of TKT: BACH1, BACH2, ELF1, FOSL2, HINFP, HSF1, MAF, MXI1, MYCN, NFE2L1, NFKB1, NR1H2, NR4A1, PBX3, SMAD5, THAP1, ZHX1, ZNF584, ZNF750, ZNF766 [ReMap, DoRothEA confidence D]; CTCF, E2F1, ETS1, FOXA1, GATA3, HNF4A, SPI1, STAT1, TFAP2C, ZNF263 [PAZAR, DoRothEA confidence D]; ESRRA [ENCODE-proximal]; REST [HOCOMOCO, JASPAR, ReMap, DoRothEA confidence C]; SREBF2 [ARACNe-GTEx, JASPAR, ReMap, DoRothEA confidence B]